# Glycerolipid metabolism - Chryseobacterium oryzae
KEGG pathway corz00561
Organism: Chryseobacterium oryzae (Prokaryotes > Bacteria > Bacteroidota > Chryseobacterium)
Derived from the reference map by orthology, which does not show that the pathway is active here.
Class: Metabolism > Lipid metabolism

## Reactions
1-Acyl-sn-glycerol 3-phosphate => Phosphatidate. Phosphatidate + CoA <=> 1-Acyl-sn-glycerol 3-phosphate + Acyl-CoA (R02241, EC 2.3.1.51). Catalysed by 1-acyl-sn-glycerol-3-phosphate acyltransferase: MTP08_12240.
Digalactosyl-diacylglycerol => 1,2-Diacyl-3-beta-D-galactosyl-sn-glycerol. Digalactosyl-diacylglycerol + H2O <=> 1,2-Diacyl-3-beta-D-galactosyl-sn-glycerol + D-Galactose (R04470, EC 3.2.1.22). Catalysed by alpha-galactosidase: MTP08_07025.
D-Glyceraldehyde <=> D-Glycerate. D-Glyceraldehyde + NAD+ + H2O <=> D-Glycerate + NADH + H+ (R01752, EC 1.2.1.3). Catalysed by aldehyde dehydrogenase (NAD+): MTP08_04855.
